Ergot alkaloid biosynthesis in Hyaloscypha hepaticicola

Class: Alkaloid biosynthesis. Proteins placed by automatic annotation (unreviewed entries).

Other members. Genes: NA56DRAFT_669255 (A0A2J6QCR3)
